UMP biosynthesis via de novo pathway in Oryzihumus leptocrescens

Class: Pyrimidine metabolism. Proteins placed by automatic annotation (unreviewed entries).

Sub-pathway: (S)-dihydroorotate from bicarbonate
Step 1 of 3: carbamoyl-phosphate synthase (glutamine-hydrolyzing) (EC 6.3.5.5); glutaminase (EC 3.5.1.2). Genes: carA (FB474_2153, A0A542ZK87)
  hydrogencarbonate + L-glutamine + 2 ATP + H2O = carbamoyl phosphate + L-glutamate + 2 ADP + phosphate + 2 H(+) [RHEA:18633]
  L-glutamine + H2O = L-glutamate + NH4(+) [RHEA:15889]
Step 1 of 3: carbamoyl-phosphate synthase (glutamine-hydrolyzing) (EC 6.3.5.5); carbamoyl-phosphate synthase (ammonia) (EC 6.3.4.16). Genes: carB (FB474_2152, A0A542ZK80)
  hydrogencarbonate + L-glutamine + 2 ATP + H2O = carbamoyl phosphate + L-glutamate + 2 ADP + phosphate + 2 H(+) [RHEA:18633]
  hydrogencarbonate + NH4(+) + 2 ATP = carbamoyl phosphate + 2 ADP + phosphate + 2 H(+) [RHEA:18029]
Step 2 of 3: aspartate carbamoyltransferase (EC 2.1.3.2). Genes: pyrB (FB474_2156, A0A542ZKE0)
  carbamoyl phosphate + L-aspartate = N-carbamoyl-L-aspartate + phosphate + H(+) [RHEA:20013]
Step 3 of 3: dihydroorotase (EC 3.5.2.3). Genes: pyrC (FB474_2155, A0A542ZKD5)
  (S)-dihydroorotate + H2O = N-carbamoyl-L-aspartate + H(+) [RHEA:24296]

Sub-pathway: orotate from (S)-dihydroorotate (quinone route)
Step 1 of 1: dihydroorotate dehydrogenase (quinone) (EC 1.3.5.2). Genes: pyrD (FB474_0589, A0A542ZFY9)
  (S)-dihydroorotate + a quinone = orotate + a quinol [RHEA:30187]

Sub-pathway: UMP from orotate
Step 1 of 2: orotate phosphoribosyltransferase (EC 2.4.2.10). Genes: pyrE (FB474_4067, A0A542Z8D8), pyrE (FB474_0234, A0A542ZEY2)
  orotidine 5'-phosphate + diphosphate = orotate + 5-phospho-alpha-D-ribose 1-diphosphate [RHEA:10380]
Step 2 of 2: orotidine-5'-phosphate decarboxylase (EC 4.1.1.23). Genes: pyrF (FB474_2151, A0A542ZK84)
  orotidine 5'-phosphate + H(+) = UMP + CO2 [RHEA:11596]
